Carbohydrate metabolism > fermentation
Utricularia gibba, MapMan bin assignment (PLAZA 5.0)

Identifier: 3.11
Parent bin: Carbohydrate metabolism
Child terms with annotated genes: Carbohydrate metabolism > fermentation > acetic acid biosynthesis (2); Carbohydrate metabolism > fermentation > lactic acid fermentation (2)

Carbohydrate metabolism > fermentation > acetic acid biosynthesis (2):
unitig_22.g6466 unitig_8.g3168

Carbohydrate metabolism > fermentation > lactic acid fermentation (2):
unitig_0.g1061, unitig_0.g1064
